EMBL GEMs Brevibacillus laterosporus LMG 15441: Alternate Carbon Metabolism
Organism: Brevibacillus laterosporus LMG 15441
63 reactions and 62 genes.
The model file names no subsystems; reactions are grouped by the subsystem or pathway that their identifiers have in BiGG, VMH, KEGG or MetaCyc, so a group may be only a fragment of its pathway.

reaction | equation | compartment | EC | gene rule | PMID
S-Propane-1,2-diol facilitated transport | (S)-Propane-1,2-diol [extracellular space] ⇌ (S)-Propane-1,2-diol [cytosol] | several | - | - | -
Lacaldehyde reductase (S-propane-1,2-diol forming) | H+ + L-Lactaldehyde + NADH ⇌ (S)-Propane-1,2-diol + NAD+ | cytosol | 1.1.1.77 | WP_003334161.1 | -
5-dehydro-D-gluconate reductase | 5-Dehydro-D-gluconate + H+ + NADPH ⇌ D-Gluconate + NADP+ | cytosol | 1.1.1.69 | WP_003334948.1 | -
Arbutin 6-phosphate glucohydrolase | Arbutin 6-phosphate + H2O → D-Glucose 6-phosphate + Hydroquinone | cytosol | 3.2.1.86 | WP_003337034.1 or WP_003337345.1 or WP_003337346.1 | -
Phosphoglucomutase | D-Glucose 1-phosphate ⇌ D-Glucose 6-phosphate | cytosol | 5.4.2.5 | WP_003333737.1 or WP_003336739.1 | -
N-acetylmuramate 6-phosphate hydrolase | N-acetylmuramate 6-phosphate + H2O → N-Acetyl-D-glucosamine 6-phosphate + D-Lactate | cytosol | 4.2.1.126 | WP_003338736.1 | -
N-acetylglucosamine-6-phosphate deacetylase | N-Acetyl-D-glucosamine 6-phosphate + H2O → Acetate + D-Glucosamine 6-phosphate | cytosol | 3.5.1.25 | WP_003338628.1 | -
Glucosamine-6-phosphate deaminase | D-Glucosamine 6-phosphate + H2O → D-Fructose 6-phosphate + Ammonium | cytosol | 3.5.99.6 | WP_003334705.1 or WP_003338629.1 | -
D-fructose 6-phosphate phosphatase | D-Fructose 6-phosphate + H2O → D-Fructose + Phosphate | cytosol | - | WP_003334052.1 or WP_003334480.1 | -
Hexokinase (D-fructose:ATP) | ATP + D-Fructose → ADP + D-Fructose 6-phosphate + H+ | cytosol | 2.7.1.4 | WP_003334446.1 | -
Mannitol-1-phosphate 5-dehydrogenase | D-Mannitol 1-phosphate + NAD+ ⇌ D-Fructose 6-phosphate + H+ + NADH | cytosol | 1.1.1.17 | WP_003335095.1 | -
Mannose-6-phosphate isomerase | D-Mannose 6-phosphate ⇌ D-Fructose 6-phosphate | cytosol | 5.3.1.8 | WP_003334094.1 | -
N-acetylmannosamine 6-phosphate epimerase | N-Acetyl-D-mannosamine 6-phosphate ⇌ N-Acetyl-D-glucosamine 6-phosphate | cytosol | 5.1.3.9 | WP_003336232.1 | -
Adenosine hydrolase | Adenosine + H2O → Adenine + D-Ribose | cytosol | 3.2.2.8 | WP_003334142.1 | -
Ribokinase | ATP + D-Ribose → ADP + H+ + Alpha-D-Ribose 5-phosphate | cytosol | 2.7.1.15 | WP_003334695.1 or WP_003334711.1 | -
Phosphopentomutase | Alpha-D-Ribose 1-phosphate ⇌ Alpha-D-Ribose 5-phosphate | cytosol | 5.4.2, 5.4.2.2, 5.4.2.7 | WP_003336739.1 or WP_003337817.1 | -
Ribose 5-phosphate phosphatase | H2O + Alpha-D-Ribose 5-phosphate → Phosphate + D-Ribose | cytosol | - | WP_003334052.1 or WP_003334480.1 | -
Aldehyde dehydrogenase (propanal, NADP) | H2O + NADP+ + Propanal → 2 H+ + NADPH + Propionate (n-C3:0) | cytosol | - | WP_003336046.1 | -
Propionate kinase | ADP + Propanoyl phosphate ⇌ ATP + Propionate (n-C3:0) | cytosol | 2.7.2.15 | WP_003334482.1 or WP_003335528.1 | -
Allantoate amidohydrolase | Allantoate + 2 H+ + 2 H2O → CO2 + 2 Ammonium + (-)-Ureidoglycolate | cytosol | 3.5.3.9 | WP_003337434.1 or WP_003337689.1 | -
Ureidoglycolate dehydrogenase | NAD+ + (-)-Ureidoglycolate → H+ + NADH + Oxalureate | cytosol | 1.1.1.350 | WP_003337438.1 | -
N-acetyl-D-mannosamine kinase | N-Acetyl-D-mannosamine + ATP → N-Acetyl-D-mannosamine 6-phosphate + ADP + H+ | cytosol | 2.7.1.60 | WP_031309645.1 | -
L-fucose isomerase | D Arabinose ⇌ D-Ribulose | cytosol | 5.3.1.3 | WP_003337053.1 | -
6-phospho-beta-glucosidase | H2O + 6pgg c → D-Glucose 6-phosphate + D-Glucose | cytosol | - | WP_003337034.1 or WP_003337346.1 | -
3,5-cyclic-nucleotide phosphodiesterase | H2O + Cyclic diguanosine monophosphate → H+ + 5-Phosphoguanylyl(3->5)guanosine | cytosol | - | WP_003333578.1 or WP_003333943.1 or WP_003334216.1 or WP_003334609.1 or WP_003334640.1 or WP_003335443.1 | -
Cytidine hydrolase | Cytidine + H2O → Cytosine + D-Ribose | cytosol | 3.2.2.8 | WP_003334142.1 or WP_003335135.1 | -
Deoxyribokinase | ATP + Deoxyribose → 2-Deoxy-D-ribose 5-phosphate + ADP + H+ | cytosol | 2.7.1.15 | WP_003334711.1 | -
Deoxyribose-phosphate aldolase | 2-Deoxy-D-ribose 5-phosphate → Acetaldehyde + Glyceraldehyde 3-phosphate | cytosol | 4.1.2.4 | WP_003337922.1 | -
Aldehyde dehydrogenase (acetaldehyde, NAD) | Acetaldehyde + H2O + NAD+ → Acetate + 2 H+ + NADH | cytosol | 1.2.1.5 | WP_003334161.1 or WP_003335156.1 or WP_003336046.1 | -
Aldehyde dehydrogenase (acetaldehyde, NADP) | Acetaldehyde + H2O + NADP+ → Acetate + 2 H+ + NADPH | cytosol | 1.2.1.5 | WP_003336046.1 | -
Tagatose-bisphosphate aldolase | D-Tagatose 1,6-biphosphate ⇌ Dihydroxyacetone phosphate + Glyceraldehyde 3-phosphate | cytosol | 4.1.2.40 | WP_003336229.1 | -
Phosphopentomutase 2 (deoxyribose) | 2-Deoxy-D-ribose 1-phosphate ⇌ 2-Deoxy-D-ribose 5-phosphate | cytosol | 5.4.2.7 | WP_003337817.1 | -
Beta-fructofuranosidase | H2O + Sucrose 6-phosphate → D-Fructose + D-Glucose 6-phosphate | cytosol | 3.2.1.26 | WP_003337360.1 | -
Fructose-1-phosphate kinase | ATP + D-Fructose 1-phosphate → ADP + D-Fructose 1,6-bisphosphate + H+ | cytosol | 2.7.1.56 | WP_003335292.1 | -
Hydroxypyruvate reductase (NADH) | H+ + Hydroxypyruvate + NADH → (R)-Glycerate + NAD+ | cytosol | 1.1.1.81 | WP_003334631.1 or WP_003335318.1 | -
Tartronate semialdehyde reductase | 2-Hydroxy-3-oxopropanoate + H+ + NADH ⇌ (R)-Glycerate + NAD+ | cytosol | 1.1.1.60 | WP_003338725.1 | -
Hydroxypyruvate reductase (NADPH) | H+ + Hydroxypyruvate + NADPH → (R)-Glycerate + NADP+ | cytosol | 1.1.1.81 | WP_003334631.1 | -
Lactaldehyde dehydrogenase | H2O + L-Lactaldehyde + NAD+ → 2 H+ + L-Lactate + NADH | cytosol | 1.2.1.22 | WP_003336046.1 | -
2-Oxobutanoate formate lyase | 2-Oxobutanoate + CoA → Formate + Propanoyl-CoA | cytosol | 2.3.1.54 | WP_003335101.1 and WP_003335102.1 | -
2-methylcitrate synthase | H2O + Oxaloacetate + Propanoyl-CoA → 2-Methylcitrate + CoA + H+ | cytosol | 2.3.3.5 | WP_003333703.1 | -
2-methylcitrate dehydratase | 2-Methylcitrate → Cis-2-Methylaconitate + H2O | cytosol | 4.2.1.79 | - | -
2-methylisocitrate dehydratase | Cis-2-Methylaconitate + H2O ⇌ Methylisocitrate | cytosol | 4.2.1.99 | WP_003334801.1 | -
Methylisocitrate lyase | Methylisocitrate ⇌ Pyruvate + Succinate | cytosol | 4.1.3.30 | WP_003336797.1 or WP_041751890.1 | -
Phosphate acetyltransferase | Phosphate + Propanoyl-CoA → CoA + Propanoyl phosphate | cytosol | 2.3.1.8 | - | -
Phosphofructokinase | ATP + D-Tagatose 6-phosphate → ADP + H+ + D-Tagatose 1,6-biphosphate | cytosol | 2.7.1.56 | WP_003335243.1 | -
Phosphoglycolate phosphatase | 2-Phosphoglycolate + H2O → Glycolate + Phosphate | cytosol | 3.1.3.18 | WP_003335401.1 or WP_003338080.1 | -
Glycolate oxidase | Glycolate + Ubiquinone-8 → Glyoxylate + Ubiquinol-8 | cytosol | - | WP_003334118.1 | -
Glycolate oxidase | Glycolate + Menaquinone 8 → Glyoxylate + Menaquinol 8 | cytosol | - | WP_003334118.1 | -
Phosphomannomutase | D-Mannose 1-phosphate ⇌ D-Mannose 6-phosphate | cytosol | 5.4.2.8 | WP_003336739.1 | -
Mannose 6-phosphate phosphatase | H2O + D-Mannose 6-phosphate → D-Mannose + Phosphate | cytosol | - | WP_003334052.1 or WP_003334480.1 or WP_003334628.1 | -
Hexokinase (D-mannose:ATP) | ATP + D-Mannose → ADP + H+ + D-Mannose 6-phosphate | cytosol | 2.7.1.7 | - | -
Sucrose hydrolyzing enzyme | H2O + Sucrose → D-Fructose + D-Glucose | cytosol | 3.2.1.48 | WP_003337360.1 | -
Trehalose-6-phosphate hydrolase | H2O + Alpha,alpha'-Trehalose 6-phosphate → D-Glucose 6-phosphate + D-Glucose | cytosol | 3.2.1.93 | WP_003335208.1 | -
UDPglucose 4-epimerase | UDPglucose ⇌ UDPgalactose | cytosol | 5.1.3.2 | WP_003333667.1 or WP_003335218.1 or WP_003335395.1 | -
Uridine hydrolase | H2O + Uridine → D-Ribose + Uracil | cytosol | 3.2.2.3 | WP_003334142.1 or WP_003335135.1 | -
4-methyl-2-oxopentaoate dehydrogenase (ferredoxin) | 4-Methyl-2-oxopentanoate + CoA + Ferredoxin (oxidized form 4:2) ⇌ CO2 + H+ + Isovaleryl-CoA + Ferredoxin (reduced form 4:2) | cytosol | - | - | -
3-methyl-2-oxobutanoate dehydrogenase (ferredoxin) | 3-Methyl-2-oxobutanoate + CoA + Ferredoxin (oxidized form 4:2) ⇌ CO2 + H+ + Isobutyryl-CoA + Ferredoxin (reduced form 4:2) | cytosol | - | - | -
L-xylulokinase | ATP + L-Xylulose → ADP + H+ + L-Xylulose 5-phosphate | cytosol | 2.7.1.53 | - | -
L-xylulose 5-phosphate 3-epimerase | L-Xylulose 5-phosphate → L-Ribulose 5-phosphate | cytosol | 5.1.3.22 | WP_003336267.1 | -
L-ribulose-phosphate 4-epimerase | L-Ribulose 5-phosphate ⇌ D-Xylulose 5-phosphate | cytosol | 5.1.3.4 | WP_003336267.1 | -
Glycerol-3-phosphatase | Glycerol 3-phosphate + H2O → Glycerol + Phosphate | cytosol | 3.1.3.21 | WP_003334052.1 or WP_003334480.1 | -
Glycerol dehydrogenase | Glycerol + NAD+ → Dihydroxyacetone + H+ + NADH | cytosol | 1.1.1.6 | WP_003337423.1 | -
Glycerol kinase | ATP + Glycerol → ADP + Glycerol 3-phosphate + H+ | cytosol | 2.7.1.30 | WP_003336492.1 | -

Genes: WP_003334948.1, WP_003337034.1, WP_003337345.1, WP_003337346.1, WP_003338736.1, WP_003334142.1, WP_003338628.1, WP_003334161.1, WP_003335156.1, WP_003336046.1, WP_003337434.1, WP_003337689.1, WP_003336232.1, WP_031309645.1, WP_003337053.1, WP_003333578.1, WP_003333943.1, WP_003334216.1, WP_003334609.1, WP_003334640.1, WP_003335443.1, WP_003335135.1, WP_003334711.1, WP_003337922.1, WP_003334052.1, WP_003334480.1, WP_003337360.1, WP_003335292.1, WP_003334705.1, WP_003338629.1, WP_003337423.1, WP_003334118.1, WP_003336492.1, WP_003334446.1, WP_003334631.1, WP_003335318.1, WP_003335095.1, WP_003334094.1, WP_003336797.1, WP_041751890.1, WP_003333703.1, WP_003334801.1, WP_003334628.1, WP_003335101.1, WP_003335102.1, WP_003335243.1, WP_003335401.1, WP_003338080.1, WP_003333737.1, WP_003336739.1, WP_003334482.1, WP_003335528.1, WP_003337817.1, WP_003334695.1, WP_003336267.1, WP_003336229.1, WP_003335208.1, WP_003338725.1, WP_003333667.1, WP_003335218.1, WP_003335395.1, WP_003337438.1